# Mismatch repair - Xanthomonas sontii
KEGG pathway xso03430
Organism: Xanthomonas sontii (Prokaryotes > Bacteria > other Gammaproteobacteria > Xanthomonas)
The steps and any description are KEGG's general ones. This genome's genes are matched to them by orthology.
Only part of this genome's gene assignments is listed here.
Class: Genetic Information Processing > Replication and repair

[Genes]
  sbcB (RAB70_12540): exodeoxyribonuclease I [K01141; EC 3.1.11.1]
  ligA (RAB70_12670): DNA ligase (NAD+) [K01972; EC 6.5.1.2]
  dnaE (RAB70_10620): DNA polymerase III subunit alpha [K02337; EC 2.7.7.7]
  dnaN (RAB70_03215): DNA polymerase III subunit beta [K02338; EC 2.7.7.7]
  holA (RAB70_17950): DNA polymerase III subunit delta [K02340; EC 2.7.7.7]
  dnaQ (RAB70_19555): DNA polymerase III subunit epsilon [K02342; EC 2.7.7.7]
  dnaX (RAB70_19480): DNA polymerase III subunit gamma/tau [K02343; EC 2.7.7.7]
  mutS (RAB70_18495): DNA mismatch repair protein MutS [K03555]
  mutL (RAB70_11815): DNA mismatch repair protein MutL [K03572]
  xseA (RAB70_11790): exodeoxyribonuclease VII large subunit [K03601; EC 3.1.11.6]
  RAB70_17850: exodeoxyribonuclease VII small subunit [K03602; EC 3.1.11.6]
  uvrD (RAB70_02535): ATP-dependent DNA helicase UvrD/PcrA/SRS2 [K03657; EC 5.6.2.4]
  recJ (RAB70_14430): single-stranded-DNA-specific exonuclease [K07462; EC 3.1.-.-]
